# Inositol phosphate metabolism - Desulfurispirillum indicum
KEGG pathway din00562
Organism: Desulfurispirillum indicum (Prokaryotes > Bacteria > Chrysiogenota > Desulfurispirillum)
Derived from the reference map by orthology, which does not show that the pathway is active here.
Only part of this genome's gene assignments is listed here.
Class: Metabolism > Carbohydrate metabolism

Reactions
  Glycerone phosphate => D-Glyceraldehyde 3-phosphate. D-Glyceraldehyde 3-phosphate <=> Glycerone phosphate (R01015, EC 5.3.1.1). Catalysed by triosephosphate isomerase (TIM): Selin_0130.
